# Protein biosynthesis > organelle machinery > mitochondrial ribosome biogenesis > mitochondrial tRNA import system

Organism: Cucumis sativus
Source: MapMan bin assignment (MapMan store resource 536)

Protein biosynthesis > organelle machinery > mitochondrial ribosome biogenesis > mitochondrial tRNA import system > import factor (TRIC) (1):
- csav3_5g000150

Identifier: 17.6.1.5
Parent bin: Protein biosynthesis > organelle machinery > mitochondrial ribosome biogenesis
Child terms with annotated genes: Protein biosynthesis > organelle machinery > mitochondrial ribosome biogenesis > mitochondrial tRNA import system > import factor (TRIC) (1)
